A KEGG organism pathway
Organism: Duffyella gerundensis (Prokaryotes > Bacteria > Enterobacteria > Duffyella)
Derived from the reference map by orthology, which does not show that the pathway is active here.

## Genes
  rppH (EM595_2860): RNA pyrophosphohydrolase [K08311; EC 3.6.1.-]
  rne (EM595_1436): ribonuclease E [K08300; EC 3.1.26.12]
  rhlB (EM595_3339): ATP-dependent RNA helicase RhlB [K03732; EC 5.6.2.7]
  eno (EM595_2818): enolase [K01689; EC 4.2.1.11]
  pnp (EM595_0508): polyribonucleotide nucleotidyltransferase [K00962; EC 2.7.7.8]
  rhlE (EM595_1176): putative ATP-dependent RNA helicase rhlE [K11927; EC 5.6.2.7]
  EM595_3092: ribonuclease R [K12573; EC 3.1.13.1]
  deaD (EM595_0510): Cold-shock DEAD box protein A [K05592; EC 5.6.2.7]
  recQ (EM595_3308): ATP-dependent DNA helicase RecQ [K03654; EC 5.6.2.4]
  rho (EM595_3337): Transcription termination factor rho [K03628]
  pfkA1 (EM595_0096): 6-phosphofructokinase [K00850; EC 2.7.1.11]
  pfkA2 (EM595_1826): putative 6-phosphofructokinase [K00850; EC 2.7.1.11]
  dnaK (EM595_0675): Chaperone protein dnaK [K04043]
  groEL (EM595_3118): 60 kDa chaperonin (groEL protein) [K04077; EC 5.6.1.7]
  hfq (EM595_3100): Protein hfq [K03666]
  ppk (EM595_2658): polyphosphate kinase [K00937; EC 2.7.4.1]
  pcnB (EM595_0781): poly(A) polymerase [K00970; EC 2.7.7.19]

Name of this pathway: RNA degradation - Duffyella gerundensis
KEGG pathway ege03018
Class: Genetic Information Processing > Folding, sorting and degradation
